Propanoate metabolism - Protaetiibacter larvae
KEGG pathway lyk00640
Organism: Protaetiibacter larvae (Prokaryotes > Bacteria > Actinomycetota > Protaetiibacter)
Genes are placed on KEGG's reference pathway by orthology. The organism may not use every step.
Class: Metabolism > Carbohydrate metabolism

## Reactions
Propanoyl-CoA <=> Propenoyl-CoA. Propanoyl-CoA + Oxygen <=> Propenoyl-CoA + Hydrogen peroxide (R12356, EC 1.3.3.6). Catalysed by acyl-CoA oxidase: FLP23_03515.
3-Oxopropanoate => Acetyl-CoA. 3-Oxopropanoate + CoA + NAD+ <=> Acetyl-CoA + CO2 + NADH + H+ (R00705, EC 1.2.1.18, 1.2.1.27). Catalysed by malonate-semialdehyde dehydrogenase (acetylating) / methylmalonate-semialdehyde dehydrogenase: FLP23_05970.
3-Oxopropanoate => Acetyl-CoA. 3-Oxopropanoate + CoA + NADP+ <=> Acetyl-CoA + CO2 + NADPH + H+ (R00706, EC 1.2.1.18). Catalysed by malonate-semialdehyde dehydrogenase (acetylating) / methylmalonate-semialdehyde dehydrogenase: FLP23_05970.
Propanoyl-CoA => (S)-Methylmalonyl-CoA. ATP + Propanoyl-CoA + HCO3- <=> ADP + Orthophosphate + (S)-Methylmalonyl-CoA (R01859, EC 6.4.1.3). Catalysed by acetyl-CoA/propionyl-CoA/long-chain acyl-CoA carboxylase, biotin carboxylase, biotin carboxyl carrier protein: FLP23_00585; propionyl-CoA/long-chain acyl-CoA carboxylase carboxyl transferase subunit: FLP23_00550.
(S)-Methylmalonyl-CoA <=> (R)-Methylmalonyl-CoA. (R)-Methylmalonyl-CoA <=> (S)-Methylmalonyl-CoA (R02765, EC 5.1.99.1). Catalysed by methylmalonyl-CoA/ethylmalonyl-CoA epimerase: FLP23_04925, FLP23_05430.
Oxaloacetate + Propanoyl-CoA <=> 2-Methylcitrate. 2-Methylcitrate + CoA <=> Propanoyl-CoA + Oxaloacetate + H2O (R00931, EC 2.3.3.5). Catalysed by 2-methylcitrate synthase: FLP23_10760.
2-Methylcitrate => (Z)-But-2-ene-1,2,3-tricarboxylate. 2-Methylcitrate <=> (Z)-But-2-ene-1,2,3-tricarboxylate + H2O (R04424, EC 4.2.1.79). Catalysed by 2-methylcitrate dehydratase: FLP23_10770.
(2S,3R)-3-Hydroxybutane-1,2,3-tricarboxylate <=> Succinate. (2S,3R)-3-Hydroxybutane-1,2,3-tricarboxylate <=> Pyruvate + Succinate (R00409, EC 4.1.3.30). Catalysed by methylisocitrate lyase: prpB (FLP23_10765).
Propanoyl-CoA <=> Propionyladenylate. Propionyladenylate + CoA <=> AMP + Propanoyl-CoA (R00926, EC 6.2.1.1). Catalysed by acetyl-CoA synthetase: acs (FLP23_00885), acs (FLP23_02540).
Propionyladenylate <=> Propanoate. ATP + Propanoate <=> Diphosphate + Propionyladenylate (R01354, EC 6.2.1.1). Catalysed by acetyl-CoA synthetase: acs.
Propanoyl phosphate <=> Propanoyl-CoA. Propanoyl-CoA + Orthophosphate <=> Propanoyl phosphate + CoA (R00921, EC 2.3.1.8). Catalysed by phosphate acetyltransferase: FLP23_06560.
Thiamin diphosphate + 2-Oxobutanoate => 2-(alpha-Hydroxypropyl)thiamine diphosphate. 2-Oxobutanoate + Thiamin diphosphate <=> 2-(alpha-Hydroxypropyl)thiamine diphosphate + CO2 (R10996, EC 1.2.4.4). Catalysed by 2-oxoisovalerate dehydrogenase E1 component subunit alpha: FLP23_02700; 2-oxoisovalerate dehydrogenase E1 component subunit beta: FLP23_02695.
2-(alpha-Hydroxypropyl)thiamine diphosphate + Enzyme N6-(lipoyl)lysine <=> Enzyme N6-(S-propyldihydrolipoyl)lysine + Thiamin diphosphate (R10997, EC 1.2.4.4). Catalysed by 2-oxoisovalerate dehydrogenase E1 component subunit alpha: FLP23_02700; 2-oxoisovalerate dehydrogenase E1 component subunit beta: FLP23_02695.
Enzyme N6-(S-propyldihydrolipoyl)lysine => Enzyme N6-(dihydrolipoyl)lysine + Propanoyl-CoA. Propanoyl-CoA + Enzyme N6-(dihydrolipoyl)lysine <=> CoA + Enzyme N6-(S-propyldihydrolipoyl)lysine (R10998, EC 2.3.1.168). Catalysed by 2-oxoisovalerate dehydrogenase E2 component (dihydrolipoyl transacylase): FLP23_02690.
Enzyme N6-(dihydrolipoyl)lysine => Enzyme N6-(lipoyl)lysine. Enzyme N6-(dihydrolipoyl)lysine + NAD+ <=> Enzyme N6-(lipoyl)lysine + NADH + H+ (R07618, EC 1.8.1.4). Catalysed by dihydrolipoyl dehydrogenase: lpdA (FLP23_09340).
Propanoate <=> Propanoyl phosphate. ATP + Propanoate <=> ADP + Propanoyl phosphate (R01353, EC 2.7.2.1). Catalysed by acetate kinase: FLP23_06555.
Propenoyl-CoA => Propanoyl-CoA. Propanoyl-CoA + NADP+ <=> Propenoyl-CoA + NADPH + H+ (R00919, EC 1.3.1.-). Catalysed by acrylyl-CoA reductase (NADPH): FLP23_03160.
beta-Alanine <=> 3-Oxopropanoate. beta-Alanine + 2-Oxoglutarate <=> 3-Oxopropanoate + L-Glutamate (R00908, EC 2.6.1.19). Catalysed by 4-aminobutyrate aminotransferase / (S)-3-amino-2-methylpropionate transaminase / 5-aminovalerate transaminase: FLP23_10180, gabT (FLP23_10195).
Acetyl-CoA => Malonyl-CoA. ATP + Acetyl-CoA + HCO3- <=> ADP + Orthophosphate + Malonyl-CoA (R00742, EC 6.4.1.2). Catalysed by acetyl-CoA/propionyl-CoA/long-chain acyl-CoA carboxylase, biotin carboxylase, biotin carboxyl carrier protein: FLP23_00585.
(S)-Methylmalonate semialdehyde => Propanoyl-CoA. (S)-Methylmalonate semialdehyde + CoA + NAD+ <=> Propanoyl-CoA + CO2 + NADH + H+ (R00935, EC 1.2.1.27). Catalysed by malonate-semialdehyde dehydrogenase (acetylating) / methylmalonate-semialdehyde dehydrogenase: FLP23_05970.
Succinate <=> Succinyl-CoA. ATP + Succinate + CoA <=> ADP + Orthophosphate + Succinyl-CoA (R00405, EC 6.2.1.5). Catalysed by succinyl-CoA synthetase alpha subunit: sucD (FLP23_04340); succinyl-CoA synthetase beta subunit: sucC (FLP23_04335).
2-Hydroxybutanoic acid <=> 2-Oxobutanoate. 2-Hydroxybutanoic acid + NAD+ <=> 2-Oxobutanoate + NADH + H+ (R01000, EC 1.1.1.27). Catalysed by L-lactate dehydrogenase: FLP23_07815.

## Modules complete in this genome
Methylcitrate cycle (M00982)
